FMN biosynthesis in Mycobacterium gastri

Class: Cofactor biosynthesis. Proteins placed by automatic annotation (unreviewed entries).

Sub-pathway: FMN from riboflavin (ATP route)
Step 1 of 1: riboflavin kinase (EC 2.7.1.26); FAD synthase (EC 2.7.7.2). Genes: AWC07_16520 (A0A1X1V309)
  riboflavin + ATP = FMN + ADP + H(+) [RHEA:14357]
  FMN + ATP + H(+) = FAD + diphosphate [RHEA:17237]
